A KEGG organism pathway
Organism: Spinacia oleracea (spinach) (Eukaryotes > Plants > Eudicots > Goosefoot family)
Derived from the reference map by orthology, which does not show that the pathway is active here.
Only part of this genome's gene assignments is listed here.

## Interactions and regulation (reference wiring, genes placed by orthology)
  110791618 [iscS] activates 110804417 [TST].
  110804417 [TST] activates 110788718 [MOCS3].
  110785891 [CTU1] activates 110779167 [CTU2].
  110791618 [iscS] activates 110788718 [MOCS3].
  110776364 [URM1] activates 110788718 [MOCS3].
  110783243 [MOCS2B]/110783351 [MOCS2B] binds 110788718 [MOCS3] and 110779708 [MOCS2A].

## Genes
  110804417: thiosulfate\/3-mercaptopyruvate sulfurtransferase 2-like [K01011; EC 2.8.1.1, 2.8.1.2]
  110783243: molybdopterin synthase catalytic subunit-like [K03635; EC 2.8.1.12]
  110783351: molybdopterin synthase catalytic subunit-like [K03635; EC 2.8.1.12]
  110785035: cyclic pyranopterin monophosphate synthase, mitochondrial [K03637; EC 4.6.1.17]
  110805770: GTP 3',8-cyclase, mitochondrial [K03639; EC 4.1.99.22]
  110791618: cysteine desulfurase, mitochondrial [K04487; EC 2.8.1.7]
  110788718: adenylyltransferase and sulfurtransferase MOCS3 [K11996; EC 2.7.7.80, 2.8.1.11]
  110776364: ubiquitin related modifier 1 [K12161]
  110785891: cytoplasmic tRNA 2-thiolation protein 1 [K14168; EC 2.7.7.-]
  110779167: cytoplasmic tRNA 2-thiolation protein 2 [K14169]
  110779708: molybdopterin synthase sulfur carrier subunit [K21232]

This pathway is Sulfur relay system - Spinacia oleracea (spinach).
KEGG pathway soe04122
Class: Genetic Information Processing > Folding, sorting and degradation

Ubiquitin and ubiquitin-like proteins (Ubls) are signalling messengers that control many cellular functions, such as cell proliferation, apoptosis, and DNA repair. It is suggested that Ub-protein modification evolved from prokaryotic sulfurtransfer systems. Molybdenum cofactor (Moco) and thiamin are sulfur-containing cofactors whose biosynthesis includes a key sulfur transfer step that uses unique sulfur carrier proteins, MoaD and ThiS. Ubiquitin, MoaD, and ThiS are all structurally related proteins whose C-termini are activated through adenylation by homologous E1-like enzymes. s2T biosynthesis may share similar chemistry with Moco and thiamin synthesis. In Saccharomyces cerevisiae, Urm1 and Uba4 function as part of a ubl protein conjugation system, though they have sequence homology to bacterial sulfur-transfer enzymes and the ability to function in sulfur transfer.
